Organism: Actinacidiphila alni. Proteins placed by automatic annotation (unreviewed entries).

Sub-pathway: L-serine from 3-phospho-D-glycerate
Step 1 of 3: phosphoglycerate dehydrogenase (EC 1.1.1.95); 2-oxoglutarate reductase (EC 1.1.1.399). Genes: SAMN05216251_11850 (A0A1I2JHF4)
  (2R)-3-phosphoglycerate + NAD(+) = 3-phosphooxypyruvate + NADH + H(+) [RHEA:12641]
  (R)-2-hydroxyglutarate + NAD(+) = 2-oxoglutarate + NADH + H(+) [RHEA:49612]
Step 2 of 3: phosphoserine transaminase (EC 2.6.1.52). Genes: serC (SAMN05216251_11412, A0A1I2IQP5)
  O-phospho-L-serine + 2-oxoglutarate = 3-phosphooxypyruvate + L-glutamate [RHEA:14329]
  4-(phosphooxy)-L-threonine + 2-oxoglutarate = (R)-3-hydroxy-2-oxo-4-phosphooxybutanoate + L-glutamate [RHEA:16573]
Step 3 of 3: phosphoserine phosphatase (EC 3.1.3.3). Genes: SAMN05216251_10920 (A0A1I2GED9)
  O-phospho-L-serine + H2O = L-serine + phosphate [RHEA:21208]
  O-phospho-D-serine + H2O = D-serine + phosphate [RHEA:24873]

Pathway: L-serine biosynthesis (amino-acid biosynthesis) in Actinacidiphila alni.
